Organism: Candidatus Methylospira mobilis. Proteins placed by automatic annotation (unreviewed entries).

Member: pyrroloquinoline-quinone synthase (EC 1.3.3.11). Genes: pqqC (F6R98_08480, A0A5Q0BKB9)
  6-(2-amino-2-carboxyethyl)-7,8-dioxo-1,2,3,4,7,8-hexahydroquinoline-2,4-dicarboxylate + 3 O2 = pyrroloquinoline quinone + 2 H2O2 + 2 H2O + H(+) [RHEA:10692]
Member: PqqA peptide cyclase (EC 1.21.98.4). Genes: pqqE (F6R98_08490, A0A5Q0BLM1)
  [PQQ precursor protein] + S-adenosyl-L-methionine = E-Y cross-linked-[PQQ precursor protein] + 5'-deoxyadenosine + L-methionine + H(+) [RHEA:56836]
Other members. Genes: pqqD (F6R98_08485, A0A5Q0BFK6), pqqB (F6R98_08475, A0A5Q0BFL4), pqqA (F6R98_04695, A0A5Q0BP37), pqqA (F6R98_08215, A0A5Q0BPA0)

Pathway: pyrroloquinoline quinone biosynthesis (cofactor biosynthesis) in Candidatus Methylospira mobilis.
